D-xylose degradation in Bipolaris maydis C5

Class: Carbohydrate metabolism. Proteins placed by automatic annotation (unreviewed entries).

Other members. Genes: COCHEDRAFT_1133496 (M2T641)
